A KEGG organism pathway
Organism: Ferroplasma acidarmanus (Prokaryotes > Archaea > Thermoplasmatota > Ferroplasma)
The steps and any description are KEGG's general ones. This genome's genes are matched to them by orthology.

## Reactions
UDP-glucose <=> UDP-glucuronate. UDP-glucose + H2O + 2 NAD+ <=> UDP-glucuronate + 2 NADH + 2 H+ (R00286, EC 1.1.1.22). Catalysed by UDPglucose 6-dehydrogenase: FACI_IFERC01G0027.
D-Mannonate <=> 2-Dehydro-3-deoxy-D-gluconate. D-Mannonate <=> 2-Dehydro-3-deoxy-D-gluconate + H2O (R05606, EC 4.2.1.8). Catalysed by mannonate dehydratase: FACI_IFERC01G0098.
4-Deoxy-L-threo-hex-4-enopyranuronate <=> 5-Dehydro-4-deoxy-D-glucuronate (R13196, EC 4.2.99.25). Catalysed by unsaturated pyranuronate lyase: FACI_IFERC01G1522.
D-Ribulose 5-phosphate <=> D-Xylulose 5-phosphate (R01529, EC 5.1.3.1). Catalysed by ribulose-phosphate 3-epimerase: FACI_IFERC01G1286.
D-Ribulose 1-phosphate <=> Glycerone phosphate + Glycolaldehyde (R12696, EC 4.1.2.17). Catalysed by L-fuculose-phosphate aldolase: FACI_IFERC01G0256.

## Compounds on the reference map, across all species
Pyruvate; 2-Oxoglutarate; UDP-glucose; D-Glucose 1-phosphate; Glycerone phosphate; Glycerol; UDP-glucuronate; D-Xylose; D-Glucuronate; D-Ribulose 5-phosphate; 2-Dehydro-3-deoxy-D-gluconate; D-Arabinose; D-Xylulose 5-phosphate; L-Arabinose; Glycolaldehyde; D-Ribulose; D-Xylulose; L-Xylulose; D-Galacturonate; Xylitol; 2,5-Dioxopentanoate; Pectate; Ribitol; D-Lyxose; D-Xylonate; L-Ribulose; D-Mannonate; L-Arabitol; D-Tagaturonate; 3-Dehydro-L-gulonate; Pectin; CDP-ribitol; L-Gulonate; D-Altronate; D-Fructuronate; D-Ribitol 5-phosphate; L-Ribulose 5-phosphate; L-Lyxose; D-Arabitol; D-Xylonolactone; Digalacturonate; L-Glyceraldehyde; D-Xylono-1,4-lactone; beta-D-Glucuronoside; L-Xylulose 5-phosphate; 2-Dehydro-3-deoxy-D-xylonate; 5-Dehydro-4-deoxy-D-glucuronate; (4S)-4,6-Dihydroxy-2,5-dioxohexanoate; (4R,5S)-4,5,6-Trihydroxy-2,3-dioxohexanoate; D-Glucuronate 1-phosphate; L-Xylonate; L-Lyxonate; 4-(4-Deoxy-alpha-D-gluc-4-enuronosyl)-D-galacturonate; L-Xylulose 1-phosphate; 3-Dehydro-L-gulonate 6-phosphate; L-Galactonate; 2-Dehydro-3-deoxy-L-galactonate; D-Ribulose 1-phosphate; 4-Deoxy-L-threo-hex-4-enopyranuronate

This pathway is Pentose and glucuronate interconversions - Ferroplasma acidarmanus.
KEGG pathway fac00040
Class: Metabolism > Carbohydrate metabolism

## Related pathways
Glycolysis / Gluconeogenesis; Citrate cycle (TCA cycle); Pentose phosphate pathway; Galactose metabolism; Ascorbate and aldarate metabolism; Amino sugar and nucleotide sugar metabolism; Glycerolipid metabolism; Riboflavin metabolism
